Regulon: LOC104821249 targets
Species: Tarenaya hassleriana
Database: PlantRegMap
Product: ethylene-responsive transcription factor ERF010
Method: promoter scan with the factor's binding motif, no further support

Genes with the motif in their promoter (1569):
LOC104798338, LOC104798347, LOC104798428, LOC104798446, LOC104798473, LOC104798475, LOC104798504, LOC104798516, LOC104798521, LOC104798526, LOC104798565, LOC104798567, LOC104798582, LOC104798589, LOC104798603, LOC104798618, LOC104798619, LOC104798647, LOC104798668, LOC104798690, LOC104798696, LOC104798699, LOC104798734, LOC104798752, LOC104798755,
LOC104798783, LOC104798828, LOC104798834, LOC104798835, LOC104798836, LOC104798861, LOC104798862, LOC104798886, LOC104798891, LOC104798909, LOC104798910, LOC104798911, LOC104798918, LOC104798939, LOC104798941, LOC104798949, LOC104798961, LOC104798993, LOC104799026, LOC104799049, LOC104799069, LOC104799074, LOC104799116, LOC104799125, LOC104799136,
LOC104799144, LOC104799158, LOC104799164, LOC104799165, LOC104799179, LOC104799186, LOC104799196, LOC104799222, LOC104799251, LOC104799263, LOC104799268, LOC104799283, LOC104799293, LOC104799320, LOC104799424, LOC104799436, LOC104799453, LOC104799460, LOC104799467, LOC104799492, LOC104799527, LOC104799532, LOC104799534, LOC104799542, LOC104799556,
LOC104799559, LOC104799574, LOC104799576, LOC104799588, LOC104799589, LOC104799590, LOC104799610, LOC104799627, LOC104799647, LOC104799657, LOC104799681, LOC104799700, LOC104799704, LOC104799709, LOC104799722, LOC104799764, LOC104799766, LOC104799771, LOC104799813, LOC104799815, LOC104799858, LOC104799862, LOC104799941, LOC104799958, LOC104799999,
LOC104800002, LOC104800003, LOC104800007, LOC104800026, LOC104800031, LOC104800053, LOC104800081, LOC104800095, LOC104800108, LOC104800113, LOC104800118, LOC104800130, LOC104800134, LOC104800141, LOC104800147, LOC104800187, LOC104800265, LOC104800303, LOC104800364, LOC104800376, LOC104800385, LOC104800401, LOC104800415, LOC104800472, LOC104800474,
LOC104800475, LOC104800525, LOC104800539, LOC104800557, LOC104800561, LOC104800582, LOC104800624, LOC104800625, LOC104800630, LOC104800641, LOC104800644, LOC104800661, LOC104800687, LOC104800691, LOC104800698, LOC104800708, LOC104800727, LOC104800752, LOC104800755, LOC104800776, LOC104800779, LOC104800852, LOC104800854, LOC104800922, LOC104800927,
LOC104800940, LOC104800942, LOC104800957, LOC104800979, LOC104800992, LOC104801020, LOC104801033, LOC104801053, LOC104801060, LOC104801066, LOC104801082, LOC104801093, LOC104801100, LOC104801102, LOC104801124, LOC104801126, LOC104801129, LOC104801143, LOC104801146, LOC104801147, LOC104801148, LOC104801152, LOC104801154, LOC104801167, LOC104801180,
LOC104801181, LOC104801197, LOC104801210, LOC104801231, LOC104801238, LOC104801239, LOC104801259, LOC104801267, LOC104801295, LOC104801296, LOC104801304, LOC104801312, LOC104801343, LOC104801349, LOC104801355, LOC104801361, LOC104801364, LOC104801474, LOC104801501, LOC104801517, LOC104801523, LOC104801559, LOC104801576, LOC104801673, LOC104801674,
LOC104801687, LOC104801705, LOC104801707, LOC104801708, LOC104801726, LOC104801809, LOC104801873, LOC104801903, LOC104801904, LOC104801929, LOC104801942, LOC104801943, LOC104801949, LOC104801952, LOC104801958, LOC104801999, LOC104802009, LOC104802017, LOC104802071, LOC104802083, LOC104802099, LOC104802132, LOC104802148, LOC104802151, LOC104802157,
LOC104802174, LOC104802176, LOC104802180, LOC104802212, LOC104802216, LOC104802228, LOC104802233, LOC104802241, LOC104802244, LOC104802245, LOC104802266, LOC104802276, LOC104802292, LOC104802338, LOC104802364, LOC104802381, LOC104802387, LOC104802457, LOC104802494, LOC104802546, LOC104802550, LOC104802562, LOC104802567, LOC104802577, LOC104802595,
LOC104802606, LOC104802614, LOC104802630, LOC104802640, LOC104802642, LOC104802664, LOC104802670, LOC104802700, LOC104802711, LOC104802712, LOC104802714, LOC104802716, LOC104802731, LOC104802739, LOC104802748, LOC104802753, LOC104802756, LOC104802771, LOC104802787, LOC104802794, LOC104802820, LOC104802823, LOC104802829, LOC104802837, LOC104802865,
LOC104802867, LOC104802901, LOC104802937, LOC104802952, LOC104802953, LOC104802972, LOC104802973, LOC104802977, LOC104802988, LOC104803002, LOC104803026, LOC104803054, LOC104803059, LOC104803067, LOC104803081, LOC104803098, LOC104803135, LOC104803170, LOC104803186, LOC104803189, LOC104803230, LOC104803237, LOC104803269, LOC104803377, LOC104803387,
LOC104803404, LOC104803415, LOC104803418, LOC104803427, LOC104803429, LOC104803465, LOC104803466, LOC104803470, LOC104803494, LOC104803501, LOC104803509, LOC104803546, LOC104803553, LOC104803563, LOC104803678, LOC104803725, LOC104803748, LOC104803759, LOC104803779, LOC104803797, LOC104803802, LOC104803850, LOC104803861, LOC104803863, LOC104803896,
LOC104803923, LOC104803974, LOC104803986, LOC104804015, LOC104804044, LOC104804047, LOC104804090, LOC104804092, LOC104804113, LOC104804120, LOC104804146, LOC104804184, LOC104804234, LOC104804245, LOC104804246, LOC104804264, LOC104804267, LOC104804329, LOC104804346, LOC104804357, LOC104804373, LOC104804374, LOC104804376, LOC104804388, LOC104804401,
LOC104804405, LOC104804426, LOC104804453, LOC104804455, LOC104804504, LOC104804511, LOC104804513, LOC104804523, LOC104804524, LOC104804544, LOC104804553, LOC104804576, LOC104804621, LOC104804635, LOC104804636, LOC104804642, LOC104804649, LOC104804660, LOC104804681, LOC104804682, LOC104804742, LOC104804817, LOC104804829, LOC104804830, LOC104804835,
LOC104804859, LOC104804883, LOC104804893, LOC104804927, LOC104804935, LOC104804936, LOC104804942, LOC104804954, LOC104804963, LOC104804967, LOC104804983, LOC104804989, LOC104805007, LOC104805008, LOC104805035, LOC104805045, LOC104805057, LOC104805096, LOC104805123, LOC104805142, LOC104805180, LOC104805256, LOC104805267, LOC104805314, LOC104805316,
LOC104805327, LOC104805366, LOC104805368, LOC104805378, LOC104805397, LOC104805453, LOC104805496, LOC104805500, LOC104805502, LOC104805508, LOC104805526, LOC104805532, LOC104805537, LOC104805555, LOC104805557, LOC104805562, LOC104805563, LOC104805564, LOC104805571, LOC104805592, LOC104805593, LOC104805624, LOC104805631, LOC104805653, LOC104805668,
LOC104805684, LOC104805723, LOC104805726, LOC104805768, LOC104805792, LOC104805865, LOC104805931, LOC104805958, LOC104806014, LOC104806035, LOC104806088, LOC104806101, LOC104806119, LOC104806128, LOC104806201, LOC104806217, LOC104806332, LOC104806337, LOC104806344, LOC104806376, LOC104806393, LOC104806407, LOC104806409, LOC104806412, LOC104806424,
LOC104806435, LOC104806438, LOC104806447, LOC104806454, LOC104806457, LOC104806469, LOC104806485, LOC104806490, LOC104806497, LOC104806503, LOC104806510, LOC104806546, LOC104806559, LOC104806570, LOC104806719, LOC104806757, LOC104806805, LOC104806806, LOC104806815, LOC104806848, LOC104806882, LOC104806883, LOC104806884, LOC104806886, LOC104806898,
LOC104806974, LOC104806987, LOC104807002, LOC104807030, LOC104807031, LOC104807088, LOC104807106, LOC104807119, LOC104807125, LOC104807133, LOC104807147, LOC104807148, LOC104807157, LOC104807206, LOC104807220, LOC104807248, LOC104807300, LOC104807330, LOC104807341, LOC104807361, LOC104807363, LOC104807365, LOC104807382, LOC104807401, LOC104807403,
LOC104807420, LOC104807432, LOC104807479, LOC104807480, LOC104807500, LOC104807538, LOC104807586, LOC104807645, LOC104807678, LOC104807679, LOC104807722, LOC104807777, LOC104807789, LOC104807794, LOC104807805, LOC104807806, LOC104807814, LOC104807837, LOC104807843, LOC104807868, LOC104807872, LOC104807895, LOC104807905, LOC104807906, LOC104807937,
LOC104807971, LOC104807990, LOC104808011, LOC104808048, LOC104808049, LOC104808063, LOC104808069, LOC104808081, LOC104808152, LOC104808256, LOC104808315, LOC104808324, LOC104808378, LOC104808401, LOC104808421, LOC104808422, LOC104808496, LOC104808504, LOC104808555, LOC104808600, LOC104808673, LOC104808680, LOC104808732, LOC104808752, LOC104808792,
LOC104808835, LOC104808836, LOC104808849, LOC104808856, LOC104808871, LOC104808878, LOC104808882, LOC104808925, LOC104808934, LOC104808974, LOC104808993, LOC104808994, LOC104809029, LOC104809044, LOC104809048, LOC104809076, LOC104809077, LOC104809083, LOC104809117, LOC104809135, LOC104809169, LOC104809173, LOC104809176, LOC104809239, LOC104809254,
LOC104809292, LOC104809296, LOC104809318, LOC104809342, LOC104809343, LOC104809357, LOC104809395, LOC104809417, LOC104809444, LOC104809471, LOC104809476, LOC104809495, LOC104809498, LOC104809499, LOC104809521, LOC104809527, LOC104809537, LOC104809551, LOC104809569, LOC104809571, LOC104809576, LOC104809587, LOC104809661, LOC104809664, LOC104809691,
LOC104809695, LOC104809701, LOC104809738, LOC104809762, LOC104809767, LOC104809769, LOC104809779, LOC104809783, LOC104809818, LOC104809825, LOC104809879, LOC104809906, LOC104809923, LOC104809988, LOC104809996, LOC104810040, LOC104810066, LOC104810083, LOC104810094, LOC104810107, LOC104810128, LOC104810140, LOC104810156, LOC104810171, LOC104810177,
LOC104810181, LOC104810189, LOC104810192, LOC104810199, LOC104810213, LOC104810226, LOC104810247, LOC104810314, LOC104810330, LOC104810358, LOC104810376, LOC104810388, LOC104810401, LOC104810481, LOC104810514, LOC104810588, LOC104810594, LOC104810597, LOC104810609, LOC104810610, LOC104810619, LOC104810732, LOC104810740, LOC104810778, LOC104810804,
LOC104810812, LOC104810821, LOC104810870, LOC104810873, LOC104810878, LOC104810890, LOC104810895, LOC104810923, LOC104810939, LOC104810947, LOC104810951, LOC104810973, LOC104810982, LOC104811009, LOC104811079, LOC104811089, LOC104811090, LOC104811109, LOC104811134, LOC104811155, LOC104811190, LOC104811203, LOC104811211, LOC104811214, LOC104811230,
LOC104811245, LOC104811267, LOC104811278, LOC104811292, LOC104811309, LOC104811322, LOC104811326, LOC104811330, LOC104811413, LOC104811431, LOC104811434, LOC104811441, LOC104811451, LOC104811481, LOC104811499, LOC104811514, LOC104811527, LOC104811597, LOC104811635, LOC104811734, LOC104811736, LOC104811737, LOC104811754, LOC104811783, LOC104811801,
LOC104811803, LOC104811825, LOC104811834, LOC104811885, LOC104811891, LOC104811916, LOC104811963, LOC104811985, LOC104812006, LOC104812013, LOC104812019, LOC104812020, LOC104812043, LOC104812134, LOC104812184, LOC104812195, LOC104812204, LOC104812205, LOC104812206, LOC104812246, LOC104812269, LOC104812277, LOC104812317, LOC104812358, LOC104812383,
LOC104812385, LOC104812397, LOC104812400, LOC104812403, LOC104812404, LOC104812416, LOC104812426, LOC104812440, LOC104812499, LOC104812515, LOC104812528, LOC104812529, LOC104812551, LOC104812557, LOC104812562, LOC104812580, LOC104812629, LOC104812709, LOC104812710, LOC104812711, LOC104812712, LOC104812764, LOC104812780, LOC104812790, LOC104812813,
LOC104812824, LOC104812851, LOC104812855, LOC104812875, LOC104812903, LOC104812904, LOC104812931, LOC104812953, LOC104812996, LOC104812999, LOC104813000, LOC104813005, LOC104813015, LOC104813019, LOC104813054, LOC104813061, LOC104813097, LOC104813120, LOC104813186, LOC104813202, LOC104813241, LOC104813262, LOC104813263, LOC104813290, LOC104813295,
LOC104813308, LOC104813351, LOC104813357, LOC104813361, LOC104813368, LOC104813392, LOC104813400, LOC104813438, LOC104813519, LOC104813681, LOC104813692, LOC104813735, LOC104813771, LOC104813780, LOC104813826, LOC104813851, LOC104813864, LOC104813865, LOC104813923, LOC104813946, LOC104813960, LOC104813989, LOC104813996, LOC104814006, LOC104814021,
LOC104814047, LOC104814052, LOC104814077, LOC104814078, LOC104814106, LOC104814127, LOC104814128, LOC104814134, LOC104814147, LOC104814163, LOC104814172, LOC104814180, LOC104814197, LOC104814213, LOC104814232, LOC104814263, LOC104814303, LOC104814340, LOC104814352, LOC104814356, LOC104814390, LOC104814403, LOC104814414, LOC104814415, LOC104814417,
LOC104814427, LOC104814449, LOC104814480, LOC104814486, LOC104814493, LOC104814534, LOC104814542, LOC104814553, LOC104814554, LOC104814573, LOC104814599, LOC104814604, LOC104814645, LOC104814655, LOC104814658, LOC104814679, LOC104814682, LOC104814697, LOC104814701, LOC104814729, LOC104814741, LOC104814747, LOC104814751, LOC104814775, LOC104814812,
LOC104814816, LOC104814839, LOC104814856, LOC104814857, LOC104814860, LOC104814861, LOC104814887, LOC104814892, LOC104814916, LOC104814926, LOC104814932, LOC104814947, LOC104814949, LOC104814951, LOC104814957, LOC104814992, LOC104814993, LOC104815015, LOC104815042, LOC104815093, LOC104815151, LOC104815183, LOC104815204, LOC104815213, LOC104815254,
LOC104815280, LOC104815282, LOC104815292, LOC104815293, LOC104815295, LOC104815313, LOC104815392, LOC104815408, LOC104815409, LOC104815419, LOC104815437, LOC104815458, LOC104815461, LOC104815470, LOC104815494, LOC104815512, LOC104815539, LOC104815541, LOC104815543, LOC104815571, LOC104815582, LOC104815600, LOC104815645, LOC104815655, LOC104815705,
LOC104815733, LOC104815824, LOC104815867, LOC104815887, LOC104815890, LOC104815898, LOC104815902, LOC104815925, LOC104815930, LOC104815938, LOC104815941, LOC104815942, LOC104815945, LOC104815946, LOC104815972, LOC104816000, LOC104816018, LOC104816043, LOC104816064, LOC104816068, LOC104816070, LOC104816077, LOC104816092, LOC104816093, LOC104816094,
LOC104816099, LOC104816135, LOC104816170, LOC104816182, LOC104816218, LOC104816252, LOC104816269, LOC104816286, LOC104816314, LOC104816332, LOC104816364, LOC104816365, LOC104816385, LOC104816390, LOC104816394, LOC104816407, LOC104816444, LOC104816457, LOC104816465, LOC104816471, LOC104816501, LOC104816539, LOC104816542, LOC104816551, LOC104816557,
LOC104816589, LOC104816601, LOC104816605, LOC104816646, LOC104816649, LOC104816656, LOC104816658, LOC104816667, LOC104816674, LOC104816739, LOC104816740, LOC104816746, LOC104816783, LOC104816829, LOC104816950, LOC104816957, LOC104816965, LOC104816972, LOC104816975, LOC104816993, LOC104816995, LOC104817071, LOC104817102, LOC104817127, LOC104817129,
LOC104817165, LOC104817178, LOC104817180, LOC104817195, LOC104817206, LOC104817239, LOC104817273, LOC104817282, LOC104817297, LOC104817311, LOC104817312, LOC104817338, LOC104817340, LOC104817353, LOC104817373, LOC104817405, LOC104817428, LOC104817435, LOC104817439, LOC104817454, LOC104817480, LOC104817482, LOC104817484, LOC104817486, LOC104817489,
LOC104817493, LOC104817533, LOC104817555, LOC104817556, LOC104817561, LOC104817586, LOC104817589, LOC104817602, LOC104817639, LOC104817662, LOC104817664, LOC104817665, LOC104817671, LOC104817675, LOC104817679, LOC104817694, LOC104817791, LOC104817810, LOC104817830, LOC104817835, LOC104817836, LOC104817843, LOC104817950, LOC104817980, LOC104817990,
LOC104818025, LOC104818031, LOC104818033, LOC104818048, LOC104818065, LOC104818068, LOC104818086, LOC104818100, LOC104818101, LOC104818129, LOC104818136, LOC104818173, LOC104818216, LOC104818222, LOC104818254, LOC104818276, LOC104818285, LOC104818365, LOC104818376, LOC104818482, LOC104818515, LOC104818524, LOC104818525, LOC104818528, LOC104818529,
LOC104818550, LOC104818551, LOC104818570, LOC104818579, LOC104818608, LOC104818616, LOC104818625, LOC104818634, LOC104818635, LOC104818648, LOC104818658, LOC104818726, LOC104818763, LOC104818766, LOC104818772, LOC104818783, LOC104818807, LOC104818809, LOC104818832, LOC104818874, LOC104818885, LOC104818887, LOC104818905, LOC104818917, LOC104818935,
LOC104819036, LOC104819037, LOC104819059, LOC104819104, LOC104819151, LOC104819177, LOC104819180, LOC104819218, LOC104819224, LOC104819231, LOC104819237, LOC104819243, LOC104819248, LOC104819250, LOC104819284, LOC104819291, LOC104819302, LOC104819319, LOC104819326, LOC104819337, LOC104819374, LOC104819375, LOC104819377, LOC104819390, LOC104819392,
LOC104819441, LOC104819442, LOC104819473, LOC104819505, LOC104819507, LOC104819524, LOC104819541, LOC104819558, LOC104819620, LOC104819636, LOC104819654, LOC104819676, LOC104819724, LOC104819750, LOC104819795, LOC104819826, LOC104819867, LOC104819924, LOC104819930, LOC104819945, LOC104819974, LOC104819988, LOC104820024, LOC104820026, LOC104820052,
LOC104820084, LOC104820087, LOC104820096, LOC104820110, LOC104820141, LOC104820142, LOC104820153, LOC104820155, LOC104820169, LOC104820176, LOC104820195, LOC104820199, LOC104820201, LOC104820211, LOC104820247, LOC104820248, LOC104820265, LOC104820266, LOC104820291, LOC104820309, LOC104820317, LOC104820325, LOC104820367, LOC104820390, LOC104820431,
LOC104820446, LOC104820448, LOC104820475, LOC104820482, LOC104820500, LOC104820511, LOC104820513, LOC104820521, LOC104820562, LOC104820563, LOC104820564, LOC104820568, LOC104820572, LOC104820589, LOC104820590, LOC104820599, LOC104820618, LOC104820620, LOC104820626, LOC104820629, LOC104820637, LOC104820638, LOC104820651, LOC104820657, LOC104820658,
LOC104820721, LOC104820724, LOC104820735, LOC104820738, LOC104820741, LOC104820748, LOC104820749, LOC104820766, LOC104820787, LOC104820811, LOC104820813, LOC104820816, LOC104820852, LOC104820859, LOC104820891, LOC104820893, LOC104820894, LOC104820901, LOC104820980, LOC104820988, LOC104820990, LOC104820991, LOC104820998, LOC104820999, LOC104821013,
LOC104821041, LOC104821063, LOC104821090, LOC104821113, LOC104821131, LOC104821134, LOC104821139, LOC104821157, LOC104821177, LOC104821198, LOC104821244, LOC104821263, LOC104821272, LOC104821309, LOC104821314, LOC104821339, LOC104821345, LOC104821346, LOC104821349, LOC104821350, LOC104821362, LOC104821378, LOC104821388, LOC104821506, LOC104821532,
LOC104821557, LOC104821562, LOC104821570, LOC104821578, LOC104821611, LOC104821634, LOC104821641, LOC104821642, LOC104821650, LOC104821659, LOC104821723, LOC104821784, LOC104821795, LOC104821798, LOC104821806, LOC104821811, LOC104821850, LOC104821870, LOC104821875, LOC104821881, LOC104821955, LOC104821967, LOC104821996, LOC104822015, LOC104822079,
LOC104822088, LOC104822112, LOC104822118, LOC104822152, LOC104822178, LOC104822189, LOC104822191, LOC104822219, LOC104822237, LOC104822239, LOC104822240, LOC104822247, LOC104822255, LOC104822313, LOC104822397, LOC104822418, LOC104822419, LOC104822426, LOC104822459, LOC104822498, LOC104822501, LOC104822519, LOC104822523, LOC104822537, LOC104822594,
LOC104822606, LOC104822607, LOC104822610, LOC104822611, LOC104822614, LOC104822616, LOC104822636, LOC104822637, LOC104822664, LOC104822665, LOC104822674, LOC104822703, LOC104822752, LOC104822757, LOC104822762, LOC104822791, LOC104822799, LOC104822803, LOC104822804, LOC104822805, LOC104822807, LOC104822826, LOC104822873, LOC104822879, LOC104822884,
LOC104822891, LOC104822905, LOC104822928, LOC104822930, LOC104822942, LOC104823010, LOC104823022, LOC104823025, LOC104823054, LOC104823056, LOC104823089, LOC104823090, LOC104823110, LOC104823112, LOC104823119, LOC104823134, LOC104823157, LOC104823162, LOC104823185, LOC104823221, LOC104823222, LOC104823230, LOC104823242, LOC104823248, LOC104823283,
LOC104823312, LOC104823315, LOC104823354, LOC104823453, LOC104823473, LOC104823508, LOC104823519, LOC104823526, LOC104823543, LOC104823610, LOC104823649, LOC104823654, LOC104823676, LOC104823697, LOC104823736, LOC104823737, LOC104823755, LOC104823772, LOC104823803, LOC104823808, LOC104823897, LOC104823907, LOC104823959, LOC104823998, LOC104824005,
LOC104824060, LOC104824061, LOC104824123, LOC104824125, LOC104824165, LOC104824231, LOC104824252, LOC104824266, LOC104824267, LOC104824282, LOC104824299, LOC104824313, LOC104824393, LOC104824410, LOC104824423, LOC104824429, LOC104824444, LOC104824451, LOC104824456, LOC104824478, LOC104824499, LOC104824502, LOC104824526, LOC104824530, LOC104824532,
LOC104824539, LOC104824541, LOC104824542, LOC104824547, LOC104824561, LOC104824580, LOC104824586, LOC104824630, LOC104824641, LOC104824662, LOC104824663, LOC104824665, LOC104824672, LOC104824691, LOC104824707, LOC104824709, LOC104824752, LOC104824755, LOC104824757, LOC104824761, LOC104824784, LOC104824788, LOC104824824, LOC104824825, LOC104824857,
LOC104824868, LOC104824886, LOC104824888, LOC104824893, LOC104824928, LOC104824931, LOC104824965, LOC104824968, LOC104824971, LOC104825010, LOC104825030, LOC104825079, LOC104825080, LOC104825096, LOC104825098, LOC104825143, LOC104825147, LOC104825172, LOC104825174, LOC104825200, LOC104825236, LOC104825258, LOC104825280, LOC104825321, LOC104825333,
LOC104825339, LOC104825367, LOC104825390, LOC104825405, LOC104825419, LOC104825420, LOC104825485, LOC104825491, LOC104825616, LOC104825640, LOC104825656, LOC104825714, LOC104825770, LOC104825804, LOC104825820, LOC104825852, LOC104825877, LOC104825889, LOC104825913, LOC104825918, LOC104825919, LOC104825930, LOC104825954, LOC104825956, LOC104825959,
LOC104825961, LOC104825963, LOC104825965, LOC104825973, LOC104826007, LOC104826054, LOC104826077, LOC104826108, LOC104826109, LOC104826111, LOC104826125, LOC104826129, LOC104826162, LOC104826200, LOC104826276, LOC104826277, LOC104826309, LOC104826328, LOC104826337, LOC104826342, LOC104826343, LOC104826442, LOC104826447, LOC104826449, LOC104826462,
LOC104826466, LOC104826473, LOC104826476, LOC104826498, LOC104826504, LOC104826530, LOC104826545, LOC104826560, LOC104826570, LOC104826574, LOC104826586, LOC104826621, LOC104826671, LOC104826718, LOC104826727, LOC104826766, LOC104826794, LOC104826800, LOC104826834, LOC104826871, LOC104826908, LOC104826938, LOC104826945, LOC104826946, LOC104826957,
LOC104826959, LOC104826984, LOC104826988, LOC104826994, LOC104827002, LOC104827015, LOC104827041, LOC104827045, LOC104827071, LOC104827083, LOC104827096, LOC104827098, LOC104827106, LOC104827108, LOC104827124, LOC104827131, LOC104827144, LOC104827174, LOC104827215, LOC104827216, LOC104827218, LOC104827251, LOC104827279, LOC104827294, LOC104827295,
LOC104827310, LOC104827324, LOC104827325, LOC104827333, LOC104827367, LOC104827383, LOC104827390, LOC104827402, LOC104827422, LOC104827436, LOC104827477, LOC104827523, LOC104827528, LOC104827549, LOC104827571, LOC104827573, LOC104827602, LOC104827603, LOC104827630, LOC104827676, LOC104827680, LOC104827684, LOC104827686, LOC104827689, LOC104827697,
LOC104827705, LOC104827710, LOC104827730, LOC104827741, LOC104827743, LOC104827749, LOC104827750, TRNAA-CGC, TRNAA-UGC, TRNAD-GUC, TRNAL-AAG, TRNAL-CAA, TRNAL-CAG, TRNAN-GUU, TRNAQ-UUG, TRNAR-UCU, TRNAT-AGU, TRNAV-AAC, TRNAW-CCA
